Complex: Predicted complex ASIC1-ASIC2-B3GALT4-B3GAT2 and others
Organism: Homo sapiens
Complex Portal accession: CPX-15292

Components:
1. POM121C (Nuclear envelope pore membrane protein POM 121C, UniProt A8CG34)
2. B3GALT4 (Beta-1,3-galactosyltransferase 4, UniProt O96024)
3. ASIC1 (Acid-sensing ion channel 1, UniProt P78348)
4. ASIC2 (Acid-sensing ion channel 2, UniProt Q16515)
5. ODR4 (Protein odr-4 homolog, UniProt Q5SWX8)
6. B3GAT2 (Galactosylgalactosylxylosylprotein 3-beta-glucuronosyltransferase 2, UniProt Q9NPZ5)

hu.MAP: huMAP3_11089.1
Evidence: machine learning method evidence used in automatic assertion (ECO:0008004)